Regulon: Potri.006G058800 targets
Species: Populus trichocarpa
Database: PlantRegMap
Method: promoter scan with the factor's binding motif, no further support

Genes with the motif in their promoter (341):
Potri.001G025200, Potri.001G034100, Potri.001G041600, Potri.001G061400, Potri.001G063900, Potri.001G070100, Potri.001G092400, Potri.001G115000, Potri.001G121700, Potri.001G138800, Potri.001G141300, Potri.001G142200, Potri.001G145600, Potri.001G161500, Potri.001G186000, Potri.001G189600, Potri.001G205800, Potri.001G219500, Potri.001G222600, Potri.001G225700, Potri.001G229200, Potri.001G238200, Potri.001G246600, Potri.001G251900, Potri.001G257500,
Potri.001G259500, Potri.001G259700, Potri.001G260900, Potri.001G289500, Potri.001G290500, Potri.001G291000, Potri.001G297400, Potri.001G301000, Potri.001G316400, Potri.001G327000, Potri.001G337700, Potri.001G366400, Potri.001G372200, Potri.001G397300, Potri.001G405000, Potri.001G411100, Potri.001G417200, Potri.001G425100, Potri.001G457000, Potri.001G464800, Potri.002G004400, Potri.002G032300, Potri.002G047700, Potri.002G062700, Potri.002G065500,
Potri.002G069700, Potri.002G071500, Potri.002G085400, Potri.002G098000, Potri.002G100800, Potri.002G102100, Potri.002G111800, Potri.002G132100, Potri.002G146800, Potri.002G155400, Potri.002G160300, Potri.002G165200, Potri.002G190300, Potri.002G190900, Potri.002G191000, Potri.002G197200, Potri.002G211900, Potri.002G215800, Potri.002G222700, Potri.002G223100, Potri.002G233700, Potri.002G234000, Potri.002G234100, Potri.002G234300, Potri.002G243300,
Potri.002G247900, Potri.002G256000, Potri.002G257100, Potri.003G062500, Potri.003G063900, Potri.003G079500, Potri.003G081200, Potri.003G081600, Potri.003G081700, Potri.003G088900, Potri.003G101100, Potri.003G122900, Potri.003G125000, Potri.003G125100, Potri.003G138000, Potri.003G143500, Potri.003G145900, Potri.003G160700, Potri.003G161900, Potri.003G166500, Potri.003G192100, Potri.003G198100, Potri.003G216700, Potri.004G001000, Potri.004G041900,
Potri.004G043400, Potri.004G046100, Potri.004G069800, Potri.004G096800, Potri.004G098200, Potri.004G111100, Potri.004G135200, Potri.004G142400, Potri.004G144800, Potri.004G174800, Potri.004G176400, Potri.004G192500, Potri.004G192700, Potri.004G195200, Potri.004G213200, Potri.004G217800, Potri.004G218800, Potri.005G000100, Potri.005G039600, Potri.005G055500, Potri.005G062500, Potri.005G066900, Potri.005G070800, Potri.005G075800, Potri.005G075900,
Potri.005G079000, Potri.005G084200, Potri.005G087400, Potri.005G088200, Potri.005G094200, Potri.005G183700, Potri.005G184700, Potri.005G186200, Potri.005G186300, Potri.005G188100, Potri.005G192300, Potri.005G194600, Potri.005G214500, Potri.005G218500, Potri.005G221600, Potri.005G229300, Potri.005G230300, Potri.006G057100, Potri.006G088000, Potri.006G090400, Potri.006G093600, Potri.006G111800, Potri.006G117800, Potri.006G121100, Potri.006G127900,
Potri.006G145400, Potri.006G150500, Potri.006G168100, Potri.006G173000, Potri.006G186200, Potri.006G205400, Potri.006G222500, Potri.006G235200, Potri.006G245900, Potri.007G009100, Potri.007G018000, Potri.007G032200, Potri.007G043400, Potri.007G070200, Potri.007G088200, Potri.007G098000, Potri.007G117300, Potri.008G020700, Potri.008G035600, Potri.008G047500, Potri.008G058600, Potri.008G085200, Potri.008G098700, Potri.008G099700, Potri.008G109800,
Potri.008G123700, Potri.008G126800, Potri.008G166200, Potri.008G184400, Potri.008G201900, Potri.008G204600, Potri.008G213200, Potri.008G221700, Potri.008G225500, Potri.008G225800, Potri.009G041300, Potri.009G065500, Potri.009G075700, Potri.009G099800, Potri.009G102400, Potri.009G122100, Potri.009G133300, Potri.009G139200, Potri.009G160100, Potri.010G002400, Potri.010G006200, Potri.010G009200, Potri.010G013500, Potri.010G042600, Potri.010G043100,
Potri.010G046000, Potri.010G055400, Potri.010G115100, Potri.010G125400, Potri.010G125900, Potri.010G126300, Potri.010G137400, Potri.010G139100, Potri.010G152700, Potri.010G162500, Potri.010G224400, Potri.011G009600, Potri.011G018800, Potri.011G049500, Potri.011G052000, Potri.011G054100, Potri.011G055800, Potri.011G060500, Potri.011G075200, Potri.011G075300, Potri.011G085900, Potri.011G108400, Potri.011G110600, Potri.011G112700, Potri.011G115700,
Potri.011G125800, Potri.011G142800, Potri.011G144400, Potri.011G158500, Potri.011G166800, Potri.012G011300, Potri.012G017800, Potri.012G020100, Potri.012G055100, Potri.012G063500, Potri.012G067100, Potri.012G071700, Potri.012G073900, Potri.012G077200, Potri.012G080800, Potri.012G126100, Potri.013G020400, Potri.013G021300, Potri.013G034000, Potri.013G043400, Potri.013G055700, Potri.013G056800, Potri.013G071300, Potri.013G086100, Potri.013G115800,
Potri.013G117700, Potri.013G121400, Potri.013G143900, Potri.013G154300, Potri.014G000100, Potri.014G017500, Potri.014G047800, Potri.014G050600, Potri.014G056600, Potri.014G069600, Potri.014G070100, Potri.014G076600, Potri.014G079000, Potri.014G080000, Potri.014G096000, Potri.014G111900, Potri.014G114000, Potri.014G114100, Potri.014G116000, Potri.014G128800, Potri.014G147700, Potri.014G162700, Potri.014G163600, Potri.014G169400, Potri.014G175100,
Potri.014G187900, Potri.014G188200, Potri.014G193800, Potri.015G007100, Potri.015G014200, Potri.015G014700, Potri.015G031200, Potri.015G105000, Potri.015G110500, Potri.015G117200, Potri.015G122600, Potri.015G132800, Potri.015G142400, Potri.015G142700, Potri.016G016300, Potri.016G017900, Potri.016G052500, Potri.016G056600, Potri.016G064100, Potri.016G081500, Potri.016G133400, Potri.017G002300, Potri.017G036100, Potri.017G039200, Potri.017G058100,
Potri.017G061700, Potri.017G062900, Potri.017G067700, Potri.017G067900, Potri.017G086900, Potri.017G088500, Potri.017G111700, Potri.017G128700, Potri.017G139000, Potri.017G150100, Potri.018G034200, Potri.018G041200, Potri.018G047300, Potri.018G060800, Potri.018G065000, Potri.018G067700, Potri.018G116400, Potri.018G117600, Potri.018G127900, Potri.018G140100, Potri.019G001600, Potri.019G020700, Potri.019G025400, Potri.019G058300, Potri.019G058400,
Potri.019G073300, Potri.019G075200, Potri.019G107300, Potri.019G113800, Potri.019G123600, Potri.T002500, Potri.T029800, Potri.T052300, Potri.T065200, Potri.T096200, Potri.T101800, Potri.T109800, Potri.T127700, Potri.T131700, Potri.T145700, Potri.T147500
